S Phase

Organism: Rattus norvegicus
Source: Reactome R-RNO-69242

Inferred computationally, by protein orthology, from the curated human pathway; names of forms and residue numbers follow that pathway's proteins.

Parent pathway: Cell Cycle, Mitotic
Child pathways:
- Synthesis of DNA
- Establishment of Sister Chromatid Cohesion
- Ubiquitin-dependent degradation of Cyclin D
- Cyclin A:Cdk2-associated events at S phase entry

Participating genes (sub-pathways included) (132): A0A8I5ZNE7, A0A8I5ZZ18, Adrm1, Akt1, Akt2, Akt3, Anapc1, Anapc15, Anapc16, Anapc2, Anapc4, Anapc5, Anapc7, B2GUZ0, B2RZ16, B5DEP3, Cables1, Ccna1, Ccna2, Ccnd1, Ccne1, Ccne2, Ccnh, Cdc16, Cdc23, Cdc25a, Cdc25b, Cdc26, Cdc27, Cdc6, Cdca5, Cdk2, Cdk4, Cdk7, Cdkn1b, Cdt1, Cks1b, Cul1, Dna2, Esco1, Esco2, Fen1, Fzr1, Gins2, Gins3, Gins4, Gmnn, Lig1, Mcm2, Mcm3, Mcm4, Mcm5, Mcm8, Mnat1, Orc1, Orc2, Orc3, Orc4, Orc6, Pcna, Pds5a, Pds5b, Pola1, Pola2, Pold1, Pold2, Pold3, Pold4, Pole, Pole2, Pole3, Pole4, Prim1, Prim2, Psma1, Psma2, Psma3, Psma4, Psma5, Psma6, Psma7, Psmb1, Psmb2, Psmb3, Psmb4, Psmb5, Psmb6, Psmb6l1, Psmb7, Psmc1, Psmc2, Psmc3, Psmc4, Psmc5, Psmd1, Psmd11, Psmd12, Psmd13, Psmd2, Psmd6, Psmd7, Psmd8, Ptk6, Q4KLH7, Q4V8E2, Q5M7U2, Q6AYN8, Rb1, Rbx1, Rfc1, Rfc2, Rfc3, Rfc4, Rfc5, Rpa1, Rpa2, Rpa3, Rps27a, Skp1, Smc1a, Smc3, Stag1, Stag2, Uba52, Ubb, Ubc, Ube2c, Ube2d1, Ube2e1, Ube2s, Wapl, Wee1